Organism: Fragaria vesca
Source: MapMan bin assignment (PLAZA 5.0)

Component CcmH (1):
FvH4_6g31840

MapMan bin: Cellular respiration > oxidative phosphorylation > cytochrome c > CCM cytochrome c maturation system (system I) > apocytochrome-heme assembly complex
Identifier: 2.4.4.2.3
Parent bin: Cellular respiration > oxidative phosphorylation > cytochrome c > CCM cytochrome c maturation system (system I)
Child terms with annotated genes: Cellular respiration > oxidative phosphorylation > cytochrome c > CCM cytochrome c maturation system (system I) > apocytochrome-heme assembly complex > component CcmH (1)
